A KEGG organism pathway
Organism: Vibrio sp. EJY3 (Prokaryotes > Bacteria > other Gammaproteobacteria > Vibrio)
Projected from a reference pathway through KEGG orthologs, so not all of it need apply to this organism.

Reaction sequence 1
Step 1: D-Glucose 1-phosphate => dTDP-glucose. dTTP + D-Glucose 1-phosphate <=> Diphosphate + dTDP-glucose (R02328, EC 2.7.7.24). Catalysed by glucose-1-phosphate thymidylyltransferase: VEJY3_01000.
Step 2: dTDP-glucose => dTDP-4-oxo-6-deoxy-D-glucose. dTDP-glucose <=> dTDP-4-oxo-6-deoxy-D-glucose + H2O (R06513, EC 4.2.1.46). Catalysed by dTDP-glucose 4,6-dehydratase: VEJY3_00995.
Step 3: dTDP-4-oxo-6-deoxy-D-glucose <=> dTDP-4-dehydro-beta-L-rhamnose (R06514, EC 5.1.3.13). Catalysed by dTDP-4-dehydrorhamnose 3,5-epimerase: VEJY3_01010.
Step 4: dTDP-4-dehydro-beta-L-rhamnose => dTDP-L-rhamnose. dTDP-L-rhamnose + NADP+ <=> dTDP-4-dehydro-beta-L-rhamnose + NADPH + H+ (R02777, EC 1.1.1.133). Catalysed by dTDP-4-dehydrorhamnose reductase: VEJY3_01005, VEJY3_08980.

This pathway is Polyketide sugar unit biosynthesis - Vibrio sp. EJY3.
KEGG pathway vej00523
Class: Metabolism > Metabolism of terpenoids and polyketides

Modules complete in this genome
* dTDP-L-Rha biosynthesis, Glc-1P => dTDP-L-Rha (M00793)
